Vesicle trafficking > exocytic trafficking > secretory vesicle trafficking > ECHIDNA-YIP trafficking complex > component YIP5
Oryza sativa Japonica Group, MapMan bin assignment (MapMan store resource 541)

Identifier: 22.4.3.2.3
Parent bin: Vesicle trafficking > exocytic trafficking > secretory vesicle trafficking > ECHIDNA-YIP trafficking complex

Genes assigned to this bin (1):
- LOC4327734 (uncharacterized LOC4327734)
